A KEGG organism pathway
Organism: Rhizorhabdus wittichii RW1 (Prokaryotes > Bacteria > Alphaproteobacteria > Rhizorhabdus)
Projected from a reference pathway through KEGG orthologs, so not all of it need apply to this organism.

[Reactions]
- UDP-N-acetyl-alpha-D-glucosamine => UDP-N-acetyl-3-(1-carboxyvinyl)-D-glucosamine. Phosphoenolpyruvate + UDP-N-acetyl-alpha-D-glucosamine <=> UDP-N-acetyl-3-(1-carboxyvinyl)-D-glucosamine + Orthophosphate (R00660, EC 2.5.1.7). Catalysed by UDP-N-acetylglucosamine 1-carboxyvinyltransferase: Swit_0859.
- UDP-N-acetyl-3-(1-carboxyvinyl)-D-glucosamine => UDP-N-acetylmuramate. UDP-N-acetylmuramate + NAD+ <=> UDP-N-acetyl-3-(1-carboxyvinyl)-D-glucosamine + NADH + H+ (R03191, EC 1.3.1.98). Catalysed by UDP-N-acetylmuramate dehydrogenase: Swit_3944.
- UDP-N-acetylmuramate => UDP-N-acetylmuramoyl-L-alanine. ATP + UDP-N-acetylmuramate + L-Alanine <=> ADP + Orthophosphate + UDP-N-acetylmuramoyl-L-alanine (R03193, EC 6.3.2.8). Catalysed by UDP-N-acetylmuramate--alanine ligase: Swit_3946.
- UDP-N-acetylmuramoyl-L-alanine => UDP-N-acetylmuramoyl-L-alanyl-D-glutamate. ATP + UDP-N-acetylmuramoyl-L-alanine + D-Glutamate <=> ADP + Orthophosphate + UDP-N-acetylmuramoyl-L-alanyl-D-glutamate (R02783, EC 6.3.2.9). Catalysed by UDP-N-acetylmuramoylalanine--D-glutamate ligase: Swit_3949.
- UDP-N-acetylmuramoyl-L-alanyl-gamma-D-glutamyl-L-lysine + D-Alanyl-D-alanine => UDPMurNAc(oyl-L-Ala-D-gamma-Glu-L-Lys-D-Ala-D-Ala). ATP + UDP-N-acetylmuramoyl-L-alanyl-gamma-D-glutamyl-L-lysine + D-Alanyl-D-alanine <=> ADP + Orthophosphate + UDPMurNAc(oyl-L-Ala-D-gamma-Glu-L-Lys-D-Ala-D-Ala) (R04573, EC 6.3.2.10). Catalysed by UDP-N-acetylmuramoyl-tripeptide--D-alanyl-D-alanine ligase: Swit_3951.
- UDPMurNAc(oyl-L-Ala-D-gamma-Glu-L-Lys-D-Ala-D-Ala) + di-trans,poly-cis-Undecaprenyl phosphate => MurAc(oyl-L-Ala-D-gamma-Glu-L-Lys-D-Ala-D-Ala)-diphospho-undecaprenol. UDPMurNAc(oyl-L-Ala-D-gamma-Glu-L-Lys-D-Ala-D-Ala) + di-trans,poly-cis-Undecaprenyl phosphate <=> UMP + MurAc(oyl-L-Ala-D-gamma-Glu-L-Lys-D-Ala-D-Ala)-diphospho-undecaprenol (R05629, EC 2.7.8.13). Catalysed by phospho-N-acetylmuramoyl-pentapeptide-transferase: Swit_3950.
- MurAc(oyl-L-Ala-D-gamma-Glu-L-Lys-D-Ala-D-Ala)-diphospho-undecaprenol => Undecaprenyl-diphospho-N-acetylmuramoyl-(N-acetylglucosamine)-L-alanyl-gamma-D-glutamyl-L-lysyl-D-alanyl-D-alanine. MurAc(oyl-L-Ala-D-gamma-Glu-L-Lys-D-Ala-D-Ala)-diphospho-undecaprenol + UDP-N-acetyl-alpha-D-glucosamine <=> Undecaprenyl-diphospho-N-acetylmuramoyl-(N-acetylglucosamine)-L-alanyl-gamma-D-glutamyl-L-lysyl-D-alanyl-D-alanine + UDP (R05662, EC 2.4.1.227). Catalysed by UDP-N-acetylglucosamine--N-acetylmuramyl-(pentapeptide) pyrophosphoryl-undecaprenol N-acetylglucosamine transferase: Swit_3947.
- UDP-N-acetylmuramoyl-L-alanyl-D-glutamate => UDP-N-acetylmuramoyl-L-alanyl-gamma-D-glutamyl-meso-2,6-diaminopimelate. ATP + UDP-N-acetylmuramoyl-L-alanyl-D-glutamate + meso-2,6-Diaminoheptanedioate <=> ADP + Orthophosphate + UDP-N-acetylmuramoyl-L-alanyl-gamma-D-glutamyl-meso-2,6-diaminopimelate (R02788, EC 6.3.2.13). Catalysed by UDP-N-acetylmuramoyl-L-alanyl-D-glutamate--2,6-diaminopimelate ligase: Swit_3952.
- UDP-N-acetylmuramoyl-L-alanyl-gamma-D-glutamyl-meso-2,6-diaminopimelate + D-Alanyl-D-alanine => UDP-N-acetylmuramoyl-L-alanyl-D-glutamyl-6-carboxy-L-lysyl-D-alanyl-D-alanine. ATP + UDP-N-acetylmuramoyl-L-alanyl-gamma-D-glutamyl-meso-2,6-diaminopimelate + D-Alanyl-D-alanine <=> ADP + Orthophosphate + UDP-N-acetylmuramoyl-L-alanyl-D-glutamyl-6-carboxy-L-lysyl-D-alanyl-D-alanine (R04617, EC 6.3.2.10). Catalysed by UDP-N-acetylmuramoyl-tripeptide--D-alanyl-D-alanine ligase: Swit_3951.
- UDP-N-acetylmuramoyl-L-alanyl-D-glutamyl-6-carboxy-L-lysyl-D-alanyl-D-alanine + di-trans,poly-cis-Undecaprenyl phosphate => Undecaprenyl-diphospho-N-acetylmuramoyl-L-alanyl-D-glutamyl-meso-2,6-diaminopimeloyl-D-alanyl-D-alanine. UDP-N-acetylmuramoyl-L-alanyl-D-glutamyl-6-carboxy-L-lysyl-D-alanyl-D-alanine + di-trans,poly-cis-Undecaprenyl phosphate <=> UMP + Undecaprenyl-diphospho-N-acetylmuramoyl-L-alanyl-D-glutamyl-meso-2,6-diaminopimeloyl-D-alanyl-D-alanine (R05630, EC 2.7.8.13). Catalysed by phospho-N-acetylmuramoyl-pentapeptide-transferase: Swit_3950.
- Undecaprenyl-diphospho-N-acetylmuramoyl-L-alanyl-D-glutamyl-meso-2,6-diaminopimeloyl-D-alanyl-D-alanine => Undecaprenyl-diphospho-N-acetylmuramoyl-(N-acetylglucosamine)-L-alanyl-D-glutamyl-meso-2,6-diaminopimeloyl-D-alanyl-D-alanine. Undecaprenyl-diphospho-N-acetylmuramoyl-L-alanyl-D-glutamyl-meso-2,6-diaminopimeloyl-D-alanyl-D-alanine + UDP-N-acetyl-alpha-D-glucosamine <=> Undecaprenyl-diphospho-N-acetylmuramoyl-(N-acetylglucosamine)-L-alanyl-D-glutamyl-meso-2,6-diaminopimeloyl-D-alanyl-D-alanine + UDP (R05032, EC 2.4.1.227). Catalysed by UDP-N-acetylglucosamine--N-acetylmuramyl-(pentapeptide) pyrophosphoryl-undecaprenol N-acetylglucosamine transferase: Swit_3947.
- UDP-N-acetyl-3-(1-carboxyvinyl)-D-glucosamine => UDP-N-acetylmuramate. UDP-N-acetylmuramate + NADP+ <=> UDP-N-acetyl-3-(1-carboxyvinyl)-D-glucosamine + NADPH + H+ (R03192, EC 1.3.1.98). Catalysed by UDP-N-acetylmuramate dehydrogenase: Swit_3944.
- D-Alanine <=> D-Alanyl-D-alanine. ATP + 2 D-Alanine <=> ADP + Orthophosphate + D-Alanyl-D-alanine (R01150, EC 6.3.2.4). Catalysed by D-alanine-D-alanine ligase: Swit_2496, Swit_3943.
- trans,trans-Farnesyl diphosphate => di-trans,poly-cis-Undecaprenyl diphosphate. trans,trans-Farnesyl diphosphate + 8 Isopentenyl diphosphate <=> di-trans,poly-cis-Undecaprenyl diphosphate + 8 Diphosphate (R06447, EC 2.5.1.31). Catalysed by undecaprenyl diphosphate synthase: Swit_0464.
- di-trans,poly-cis-Undecaprenyl diphosphate => di-trans,poly-cis-Undecaprenyl phosphate. di-trans,poly-cis-Undecaprenyl diphosphate + H2O <=> di-trans,poly-cis-Undecaprenyl phosphate + Orthophosphate (R05627, EC 3.6.1.27). Catalysed by undecaprenyl-diphosphatase: Swit_0660.

[Other genes on the map]
- Swit_0057: monofunctional biosynthetic peptidoglycan transglycosylase [K03814; EC 2.4.99.28]
- Swit_2817: penicillin-binding protein, 1A family [K05366; EC 2.4.99.28, 3.4.16.4]
- Swit_3846: penicillin-binding protein, 1A family [K05366; EC 2.4.99.28, 3.4.16.4]
- Swit_1163: penicillin-binding protein 1C [K05367; EC 2.4.99.28]
- Swit_3948: cell cycle protein [K03588; EC 2.4.99.28]
- Swit_0496: rod shape-determining protein RodA [K05837; EC 2.4.99.28]
- Swit_0495: peptidoglycan glycosyltransferase [K05515; EC 3.4.16.4]
- Swit_3953: Peptidoglycan glycosyltransferase [K03587; EC 3.4.16.4]
- Swit_0483: Serine-type D-Ala-D-Ala carboxypeptidase [K07258; EC 3.4.16.4]
- Swit_1363: Serine-type D-Ala-D-Ala carboxypeptidase [K07258; EC 3.4.16.4]

Name of this pathway: Peptidoglycan biosynthesis - Rhizorhabdus wittichii RW1
KEGG pathway swi00550
Class: Metabolism > Glycan biosynthesis and metabolism
